One subsystem of EMBL GEMs Aeromicrobium choanae 9H 4, a genome-scale metabolic model of Aeromicrobium choanae 9H 4: 6 reactions and 5 genes.
The model file names no subsystems; reactions are grouped by the subsystem or pathway that their identifiers have in BiGG, VMH, KEGG or MetaCyc, so a group may be only a fragment of its pathway.

1. Malic enzyme (NAD), EC 1.1.1.39
   L-Malate + Nicotinamide adenine dinucleotide -> CO2 + Nicotinamide adenine dinucleotide - reduced + Pyruvate  (cytosol)
   Genes: WP_078701424.1

2. Malic enzyme (NADP), EC 1.1.1.40
   L-Malate + Nicotinamide adenine dinucleotide phosphate -> CO2 + Nicotinamide adenine dinucleotide phosphate - reduced + Pyruvate  (cytosol)
   Genes: WP_078701424.1

3. Inorganic diphosphatase, EC 3.6.1.1
   H2O + Diphosphate -> H+ + 2 Phosphate  (cytosol)
   Genes: WP_078699931.1 or WP_078701272.1

4. Inorganic triphosphatase, EC 3.6.1.25
   H2O + Inorganic triphosphate -> H+ + Phosphate + Diphosphate  (cytosol)
   Genes: WP_078701272.1

5. Phosphoenolpyruvate carboxylase, EC 4.1.1.31
   CO2 + H2O + Phosphoenolpyruvate -> H+ + Oxaloacetate + Phosphate  (cytosol)
   Genes: WP_078699869.1

6. Phosphoenolpyruvate carboxykinase, EC 4.1.1.49
   ATP + Oxaloacetate -> ADP + CO2 + Phosphoenolpyruvate  (cytosol)
   Genes: WP_078701077.1

Subsystem: Anaplerotic Reactions